L-threonine biosynthesis in Flavobacterium caeni

Class: Amino-acid biosynthesis. Proteins placed by automatic annotation (unreviewed entries).

Sub-pathway: L-threonine from L-aspartate
Step 1 of 5: aspartate kinase (EC 2.7.2.4). Genes: SAMN02927903_02332 (A0A1G5IMQ5)
  L-aspartate + ATP = 4-phospho-L-aspartate + ADP [RHEA:23776]
Step 1 of 5: aspartate kinase (EC 2.7.2.4); homoserine dehydrogenase (EC 1.1.1.3). Genes: SAMN02927903_02786 (A0A1G5JN78)
  L-aspartate + ATP = 4-phospho-L-aspartate + ADP [RHEA:23776]
  L-homoserine + NAD(+) = L-aspartate 4-semialdehyde + NADH + H(+) [RHEA:15757]
  L-homoserine + NADP(+) = L-aspartate 4-semialdehyde + NADPH + H(+) [RHEA:15761]
Step 2 of 5: aspartate-semialdehyde dehydrogenase (EC 1.2.1.11). Genes: asd (SAMN02927903_01819, A0A1G5HBD5)
  L-aspartate 4-semialdehyde + phosphate + NADP(+) = 4-phospho-L-aspartate + NADPH + H(+) [RHEA:24284]
Step 3 of 5: homoserine dehydrogenase (EC 1.1.1.3). Genes: SAMN02927903_02871 (A0A1G5JSH1)
  L-homoserine + NAD(+) = L-aspartate 4-semialdehyde + NADH + H(+) [RHEA:15757]
  L-homoserine + NADP(+) = L-aspartate 4-semialdehyde + NADPH + H(+) [RHEA:15761]
Step 4 of 5: homoserine kinase (EC 2.7.1.39). Genes: thrB (SAMN02927903_02787, A0A1G5JNS0)
  L-homoserine + ATP = O-phospho-L-homoserine + ADP + H(+) [RHEA:13985]
Step 5 of 5: threonine synthase (EC 4.2.3.1). Genes: SAMN02927903_02788 (A0A1G5JN63)
  O-phospho-L-homoserine + H2O = L-threonine + phosphate [RHEA:10840]
